Organism: Digitaria exilis
Source: MapMan bin assignment (PLAZA 5.0)

Genes assigned to this bin (5):
Dexi5B01G0031890, Dexi9A01G0041210, Dexi5A01G0031680, Dexi9B01G0040320, Dexi5B01G0031900

MapMan bin: Solute transport > primary active transport > V-type ATPase complex > membrane V0 subcomplex > subunit a
Identifier: 24.1.1.1.1
Parent bin: Solute transport > primary active transport > V-type ATPase complex > membrane V0 subcomplex
